Pathway: Taurine and hypotaurine metabolism - Quercus suber (cork oak)
KEGG pathway qsu00430
Organism: Quercus suber (cork oak) (Eukaryotes > Plants > Eudicots > Beech family)
The steps and any description are KEGG's general ones. This genome's genes are matched to them by orthology.
Class: Metabolism > Metabolism of other amino acids

## Reactions
* L-Cysteate => Taurine. L-Cysteate <=> Taurine + CO2 (R01682, EC 4.1.1.15). Catalysed by glutamate decarboxylase: 112026171, 112026173, 112038575, 112004421.
* Taurine => 5-L-Glutamyl-taurine. (5-L-Glutamyl)-peptide + Taurine <=> Peptide + 5-L-Glutamyl-taurine (R01687, EC 2.3.2.2). Catalysed by gamma-glutamyltranspeptidase / glutathione hydrolase / leukotriene-C4 hydrolase: 111996668, 112010419, 112016736, 136070275.
* 3-Sulfino-L-alanine => Hypotaurine. 3-Sulfino-L-alanine <=> Hypotaurine + CO2 (R02466, EC 4.1.1.15). Catalysed by glutamate decarboxylase: 112026171, 112026173, 112038575, 112004421.
* Hypotaurine => Taurine. Hypotaurine + NADPH + H+ + Oxygen <=> Taurine + NADP+ + H2O (R12959, EC 1.8.1.-). Catalysed by dimethylaniline monooxygenase (N-oxide forming) / hypotaurine monooxygenase: 112034054, 112030757, 111999521, 112022490, 111983369, 136061063, 111984210.

## Compounds on the reference map, across all species
Pyruvate; Acetyl-CoA; L-Glutamate; 2-Oxoglutarate; Acetate; L-Alanine; Acetaldehyde; Sulfite; L-Cysteine; Acetyl phosphate; Taurine; L-Cysteate; Hypotaurine; Sulfoacetaldehyde; 3-Sulfino-L-alanine; Cysteamine; Taurocyamine; N-Phosphotaurocyamine; Taurocholate; 2-Hydroxyethanesulfonate; 5-L-Glutamyl-taurine; Aminoacetaldehyde; Sulfoacetate; Sulfoacetyl-CoA

## Related pathways
* Cysteine and methionine metabolism; Cyanoamino acid metabolism; Glutathione metabolism; Pyruvate metabolism; Sulfur metabolism
